Chorismate biosynthesis in Kalmanozyma brasiliensis GHG001

Class: Metabolic intermediate biosynthesis. Proteins placed by automatic annotation (unreviewed entries).

Sub-pathway: chorismate from D-erythrose 4-phosphate and phosphoenolpyruvate
Step 1 of 7: 3-deoxy-7-phosphoheptulonate synthase (EC 2.5.1.54). Genes: PSEUBRA_SCAF2g03016 (V5EX15)
  D-erythrose 4-phosphate + phosphoenolpyruvate + H2O = 7-phospho-2-dehydro-3-deoxy-D-arabino-heptonate + phosphate [RHEA:14717]
Step 6 of 7: 3-phosphoshikimate 1-carboxyvinyltransferase (EC 2.5.1.19); 3-dehydroquinate synthase (EC 4.2.3.4); 3-dehydroquinate dehydratase (EC 4.2.1.10); shikimate dehydrogenase (NADP(+)) (EC 1.1.1.25); shikimate kinase (EC 2.7.1.71). Genes: PSEUBRA_SCAF10g05537 (V5F022)
  3-phosphoshikimate + phosphoenolpyruvate = 5-O-(1-carboxyvinyl)-3-phosphoshikimate + phosphate [RHEA:21256]
  7-phospho-2-dehydro-3-deoxy-D-arabino-heptonate = 3-dehydroquinate + phosphate [RHEA:21968]
  3-dehydroquinate = 3-dehydroshikimate + H2O [RHEA:21096]
  shikimate + NADP(+) = 3-dehydroshikimate + NADPH + H(+) [RHEA:17737]
  shikimate + ATP = 3-phosphoshikimate + ADP + H(+) [RHEA:13121]
Step 7 of 7: chorismate synthase (EC 4.2.3.5). Genes: PSEUBRA_SCAF3g03534 (V5GJB9)
  5-O-(1-carboxyvinyl)-3-phosphoshikimate = chorismate + phosphate [RHEA:21020]
